Organism: Musa acuminata
Source: MapMan bin assignment (PLAZA 5.0)

Genes assigned to this bin (42):
Ma01_g04480, Ma01_g04490, Ma01_g04500, Ma01_g04510, Ma01_g04520, Ma01_g04530, Ma01_g04550, Ma01_g13190, Ma01_g13210, Ma01_g13220, Ma01_g13240, Ma02_g01540, Ma02_g04730, Ma02_g10630, Ma02_g12690, Ma02_g12710, Ma02_g12750, Ma02_g12760, Ma02_g12770, Ma02_g12780, Ma02_g12990, Ma03_g15980, Ma04_g36250, Ma04_g36270, Ma04_g36300,
Ma04_g36330, Ma05_g19140, Ma05_g19150, Ma05_g21690, Ma06_g16680, Ma06_g16790, Ma06_g16800, Ma07_g22940, Ma07_g22950, Ma07_g22960, Ma08_g02670, Ma08_g27290, Ma09_g18370, Ma11_g06050, Ma11_g06060, Ma11_g21140, Ma11_g21150

MapMan bin: Protein modification > phosphorylation > TKL protein kinase superfamily > protein kinase (WAK/WAKL)
Identifier: 18.4.1.25
Parent bin: Protein modification > phosphorylation > TKL protein kinase superfamily
